Organism: Tumebacillus permanentifrigoris. Proteins placed by automatic annotation (unreviewed entries).

Sub-pathway: D-glyceraldehyde 3-phosphate and beta-D-fructose 6-phosphate from D-ribose 5-phosphate and D-xylulose 5-phosphate (non-oxidative stage)
Step 2 of 3: transaldolase (EC 2.2.1.2). Genes: tal (C7459_101174, A0A316E0H4)
  D-sedoheptulose 7-phosphate + D-glyceraldehyde 3-phosphate = D-erythrose 4-phosphate + beta-D-fructose 6-phosphate [RHEA:17053]

Sub-pathway: D-ribulose 5-phosphate from D-glucose 6-phosphate (oxidative stage)
Step 1 of 3: glucose-6-phosphate dehydrogenase (NADP(+)) (EC 1.1.1.49); glucose-6-phosphate dehydrogenase [NAD(P)(+)] (EC 1.1.1.363). Genes: zwf (C7459_106121, A0A316D9H3)
  D-glucose 6-phosphate + NADP(+) = 6-phospho-D-glucono-1,5-lactone + NADPH + H(+) [RHEA:15841]

Pathway: pentose phosphate pathway (carbohydrate degradation) in Tumebacillus permanentifrigoris.
